Polypeptide chain elongation in Hyaloscypha hepaticicola

Class: Protein biosynthesis. Proteins placed by automatic annotation (unreviewed entries).

Member. Genes: NA56DRAFT_347030 (A0A2J6PN18)
  ATP + H2O = ADP + phosphate + H(+) [RHEA:13065]
Other members. Genes: MEF1 (NA56DRAFT_638901, A0A2J6PEW3)
